A KEGG organism pathway
Organism: Guptibacillus hwajinpoensis (Prokaryotes > Bacteria > Bacilli > Guptibacillus)
Genes are placed on KEGG's reference pathway by orthology. The organism may not use every step.

Reactions:
  L-Selenocysteine => L-Alanine + Hydrogen selenide. L-Selenocysteine + Reduced acceptor <=> Hydrogen selenide + L-Alanine + Acceptor (R03599, EC 4.4.1.16). Catalysed by cysteine desulfurase / selenocysteine lyase: LC071_07190.
  Hydrogen selenide => Selenophosphoric acid. ATP + Hydrogen selenide + H2O <=> AMP + Selenophosphoric acid + Orthophosphate (R03595, EC 2.7.9.3). Catalysed by selenide, water dikinase: selD (LC071_00045).
  L-Seryl-tRNA(Sec) + Selenophosphoric acid => L-Selenocysteinyl-tRNA(Sec). L-Seryl-tRNA(Sec) + Selenophosphoric acid <=> L-Selenocysteinyl-tRNA(Sec) + Orthophosphate (R08219, EC 2.9.1.1). Catalysed by L-seryl-tRNA(Ser) seleniumtransferase: selA (LC071_00055).
  Selenate => Adenylyl selenate. ATP + Selenate <=> Diphosphate + Adenylyl selenate (R04929, EC 2.7.7.4). Catalysed by sulfate adenylyltransferase: sat (LC071_04105), sat (LC071_10075).
  L-Selenocysteine => L-Selenocystathionine. O-Phosphorylhomoserine + L-Selenocysteine <=> L-Selenocystathionine + Orthophosphate (R04944, EC 2.5.1.48). Catalysed by cystathionine gamma-synthase: LC071_04065, LC071_17445.
  L-Selenocystathionine => Selenohomocysteine. L-Selenocystathionine + H2O <=> Selenohomocysteine + Ammonia + Pyruvate (R04941, EC 4.4.1.13). Catalysed by cysteine-S-conjugate beta-lyase: metC (LC071_04070); cysteine-S-conjugate beta-lyase: LC071_01500.
  Selenohomocysteine => L-Selenomethionine. Selenohomocysteine + 5-Methyltetrahydropteroyltri-L-glutamate <=> L-Selenomethionine + Tetrahydropteroyltri-L-glutamate (R09365, EC 2.1.1.13). Catalysed by 5-methyltetrahydrofolate--homocysteine methyltransferase: metH (LC071_04080); methionine synthase / methylenetetrahydrofolate reductase (NADH): LC071_04075.
  L-Selenomethionine => Methaneselenol. L-Selenomethionine + H2O <=> Methaneselenol + Ammonia + 2-Oxobutanoate (R04770, EC 4.4.1.11). Catalysed by methionine-gamma-lyase: megL (LC071_05825).
  L-Selenomethionine => Selenomethionyl-tRNA(Met). ATP + L-Selenomethionine + tRNA(Met) <=> AMP + Diphosphate + Selenomethionyl-tRNA(Met) (R04773, EC 6.1.1.10). Catalysed by methionyl-tRNA synthetase: metG (LC071_12100).
  L-Selenocysteine => L-Selenocystathionine. O-Succinyl-L-homoserine + L-Selenocysteine <=> L-Selenocystathionine + Succinate (R04946, EC 2.5.1.48). Catalysed by cystathionine gamma-synthase: LC071_04065, LC071_17445.
  Selenite => Hydrogen selenide. Hydrogen selenide + 3 NADP+ + 3 H2O <=> Selenite + 3 NADPH + 5 H+ (R03596, EC 1.8.1.9). Catalysed by thioredoxin reductase (NADPH): trxB (LC071_00465), LC071_02305, trxB (LC071_08120).
  Methylselenic acid => Methaneselenol. 2 NADPH + 2 H+ + Methylselenic acid <=> 2 NADP+ + 2 H2O + Methaneselenol (R09372, EC 1.8.1.9). Catalysed by thioredoxin reductase (NADPH): trxB, LC071_02305.

The pathway described above: Selenocompound metabolism - Guptibacillus hwajinpoensis
KEGG pathway phj00450
Class: Metabolism > Metabolism of other amino acids
